Predicted complex NAAA-SEL1L3
Organism: Homo sapiens
Complex Portal accession: CPX-10666

Components:
1. NAAA (N-acylethanolamine-hydrolyzing acid amidase, UniProt Q02083)
2. SEL1L3 (Protein sel-1 homolog 3, UniProt Q68CR1)

hu.MAP: huMAP3_03569.1
Evidence: machine learning method evidence used in automatic assertion (ECO:0008004)